A KEGG organism pathway
Organism: Rosa chinensis (China rose) (Eukaryotes > Plants > Eudicots > Rose family)
Projected from a reference pathway through KEGG orthologs, so not all of it need apply to this organism.

Reaction sequence 1
1. 5-Phospho-alpha-D-ribose 1-diphosphate <=> 1-(5-Phospho-D-ribosyl)-ATP. 1-(5-Phospho-D-ribosyl)-ATP + Diphosphate <=> ATP + 5-Phospho-alpha-D-ribose 1-diphosphate (R01071, EC 2.4.2.17). Catalysed by ATP phosphoribosyltransferase: 112188005, 112194403, 112200018.
2. 1-(5-Phospho-D-ribosyl)-ATP => Phosphoribosyl-AMP. 1-(5-Phospho-D-ribosyl)-ATP + H2O <=> Phosphoribosyl-AMP + Diphosphate (R04035, EC 3.6.1.31). Catalysed by phosphoribosyl-AMP cyclohydrolase / phosphoribosyl-ATP pyrophosphohydrolase: 112166136, 112177038.
3. Phosphoribosyl-AMP => 5-(5-Phospho-D-ribosylaminoformimino)-1-(5-phosphoribosyl)-imidazole-4-carboxamide. Phosphoribosyl-AMP + H2O <=> 5-(5-Phospho-D-ribosylaminoformimino)-1-(5-phosphoribosyl)-imidazole-4-carboxamide (R04037, EC 3.5.4.19). Catalysed by phosphoribosyl-AMP cyclohydrolase / phosphoribosyl-ATP pyrophosphohydrolase: 112166136, 112177038.
4. 5-(5-Phospho-D-ribosylaminoformimino)-1-(5-phosphoribosyl)-imidazole-4-carboxamide <=> N-(5'-Phospho-D-1'-ribulosylformimino)-5-amino-1-(5''-phospho-D-ribosyl)-4-imidazolecarboxamide (R04640, EC 5.3.1.16). Catalysed by phosphoribosylformimino-5-aminoimidazole carboxamide ribotide isomerase: 112193040.
5. N-(5'-Phospho-D-1'-ribulosylformimino)-5-amino-1-(5''-phospho-D-ribosyl)-4-imidazolecarboxamide => D-erythro-1-(Imidazol-4-yl)glycerol 3-phosphate. N-(5'-Phospho-D-1'-ribulosylformimino)-5-amino-1-(5''-phospho-D-ribosyl)-4-imidazolecarboxamide + L-Glutamine <=> D-erythro-1-(Imidazol-4-yl)glycerol 3-phosphate + 1-(5'-Phosphoribosyl)-5-amino-4-imidazolecarboxamide + L-Glutamate (R04558, EC 4.3.2.10). Catalysed by imidazole glycerol-phosphate synthase: 112203973.
6. D-erythro-1-(Imidazol-4-yl)glycerol 3-phosphate => 3-(Imidazol-4-yl)-2-oxopropyl phosphate. D-erythro-1-(Imidazol-4-yl)glycerol 3-phosphate <=> 3-(Imidazol-4-yl)-2-oxopropyl phosphate + H2O (R03457, EC 4.2.1.19). Catalysed by imidazoleglycerol-phosphate dehydratase: 112195716.
7. 3-(Imidazol-4-yl)-2-oxopropyl phosphate <=> L-Histidinol phosphate. L-Histidinol phosphate + 2-Oxoglutarate <=> 3-(Imidazol-4-yl)-2-oxopropyl phosphate + L-Glutamate (R03243, EC 2.6.1.9). Catalysed by histidinol-phosphate aminotransferase: 112182311.
8. L-Histidinol phosphate => L-Histidinol. L-Histidinol phosphate + H2O <=> L-Histidinol + Orthophosphate (R03013, EC 3.1.3.15). Catalysed by inositol-phosphate phosphatase / L-galactose 1-phosphate phosphatase / histidinol-phosphatase: 112173712.
9. L-Histidinol => L-Histidinal. L-Histidinol + NAD+ <=> L-Histidinal + NADH + H+ (R03012, EC 1.1.1.23). Catalysed by histidinol dehydrogenase: 112165486, 112175290.
10. L-Histidinal => L-Histidine. L-Histidinal + H2O + NAD+ <=> L-Histidine + NADH + H+ (R01163, EC 1.1.1.23). Catalysed by histidinol dehydrogenase: 112165486, 112175290.

Further reactions
L-Glutamate + L-Cysteine => gamma-L-Glutamyl-L-cysteine. ATP + L-Glutamate + L-Cysteine <=> ADP + Orthophosphate + gamma-L-Glutamyl-L-cysteine (R00894, EC 6.3.2.2). Catalysed by glutamate---cysteine ligase: 112176081.
Imidazole-4-acetaldehyde => Imidazole-4-acetate. Imidazole-4-acetaldehyde + NAD+ + H2O <=> Imidazole-4-acetate + NADH + H+ (R04065, EC 1.2.1.3). Catalysed by aldehyde dehydrogenase (NAD+): 112168869, 112173279, 112178817, 112187009, 112190240, 112197433, 112197938, 112199504; aldehyde dehydrogenase family 7 member A1: 112187805.
Carnosine => beta-Alanyl-N(pi)-methyl-L-histidine. S-Adenosyl-L-methionine + Carnosine <=> S-Adenosyl-L-homocysteine + beta-Alanyl-N(pi)-methyl-L-histidine (R02144, EC 2.1.1.22). Catalysed by carnosine N-methyltransferase: 112188827.

Name of this pathway: Histidine metabolism - Rosa chinensis (China rose)
KEGG pathway rcn00340
Class: Metabolism > Amino acid metabolism

Modules complete in this genome
Histidine biosynthesis, PRPP => histidine (M00026)
